Regulon: DCAR_011130 targets
Species: Daucus carota
Database: PlantRegMap
Method: promoter scan with the factor's binding motif, no further support

Genes with the motif in their promoter (1317):
DCAR_031272, DCAR_011788, DCAR_024254, DCAR_027658, DCAR_030728, DCAR_008902, DCAR_005464, DCAR_025069, DCAR_012164, DCAR_030197, DCAR_002350, DCAR_021969, DCAR_011772, DCAR_025082, DCAR_016722, DCAR_006206, DCAR_011926, DCAR_031711, DCAR_022143, DCAR_024526, DCAR_031881, DCAR_010454, DCAR_006003, DCAR_019825, DCAR_027321,
DCAR_023686, DCAR_014700, DCAR_028195, DCAR_004126, DCAR_014938, DCAR_004930, DCAR_008737, DCAR_029469, DCAR_018672, DCAR_028874, DCAR_009301, DCAR_024107, DCAR_032431, DCAR_002058, DCAR_008707, DCAR_027158, DCAR_022022, DCAR_010241, DCAR_016012, DCAR_000782, DCAR_015794, DCAR_016827, DCAR_029856, DCAR_030713, DCAR_024453,
DCAR_016310, DCAR_014499, DCAR_016738, DCAR_006760, DCAR_018199, DCAR_011075, DCAR_020320, DCAR_022923, DCAR_002668, DCAR_027454, DCAR_000965, DCAR_014998, DCAR_007526, DCAR_009891, DCAR_009160, DCAR_032062, DCAR_000827, DCAR_010380, DCAR_028918, DCAR_025436, DCAR_015388, DCAR_009229, DCAR_015852, DCAR_029926, DCAR_013069,
DCAR_001460, DCAR_019827, DCAR_026627, DCAR_029144, DCAR_001986, DCAR_003357, DCAR_005050, DCAR_027923, DCAR_018823, DCAR_021239, DCAR_027792, DCAR_028536, DCAR_013065, DCAR_026449, DCAR_019912, DCAR_032128, DCAR_018643, DCAR_018374, DCAR_026041, DCAR_006667, DCAR_005502, DCAR_022015, DCAR_009232, DCAR_014020, DCAR_013812,
DCAR_008086, DCAR_014976, DCAR_025873, DCAR_004636, DCAR_023675, DCAR_004357, DCAR_027901, DCAR_009165, DCAR_025814, DCAR_007003, DCAR_005898, DCAR_023372, DCAR_008150, DCAR_017362, DCAR_015260, DCAR_008596, DCAR_011170, DCAR_020264, DCAR_021413, DCAR_004796, DCAR_003689, DCAR_018118, DCAR_011474, DCAR_004719, DCAR_004645,
DCAR_005815, DCAR_026900, DCAR_009025, DCAR_015401, DCAR_008219, DCAR_016881, DCAR_023761, DCAR_021449, DCAR_028749, DCAR_008430, DCAR_023200, DCAR_014524, DCAR_025282, DCAR_016142, DCAR_026679, DCAR_027000, DCAR_003127, DCAR_025834, DCAR_003773, DCAR_014939, DCAR_023855, DCAR_012096, DCAR_016015, DCAR_026724, DCAR_019283,
DCAR_030737, DCAR_003513, DCAR_025333, DCAR_025042, DCAR_024788, DCAR_031610, DCAR_002746, DCAR_026561, DCAR_024143, DCAR_021972, DCAR_008097, DCAR_000758, DCAR_016902, DCAR_000828, DCAR_019442, DCAR_002415, DCAR_000877, DCAR_011369, DCAR_026031, DCAR_030479, DCAR_027873, DCAR_023613, DCAR_027694, DCAR_025578, DCAR_016801,
DCAR_003837, DCAR_014288, DCAR_018116, DCAR_003789, DCAR_003918, DCAR_014724, DCAR_003348, DCAR_031565, DCAR_006070, DCAR_004339, DCAR_018243, DCAR_028738, DCAR_025536, DCAR_020295, DCAR_018789, DCAR_005219, DCAR_003725, DCAR_011156, DCAR_008818, DCAR_003071, DCAR_021971, DCAR_007727, DCAR_018103, DCAR_001381, DCAR_018700,
DCAR_007495, DCAR_020864, DCAR_003774, DCAR_002989, DCAR_007586, DCAR_016083, DCAR_010366, DCAR_001012, DCAR_011805, DCAR_032005, DCAR_002651, DCAR_020919, DCAR_004476, DCAR_025649, DCAR_031485, DCAR_025619, DCAR_012261, DCAR_028527, DCAR_010310, DCAR_026443, DCAR_016580, DCAR_027511, DCAR_009320, DCAR_009034, DCAR_014320,
DCAR_006602, DCAR_022530, DCAR_030599, DCAR_011880, DCAR_006646, DCAR_006369, DCAR_027272, DCAR_015449, DCAR_006699, DCAR_028025, DCAR_032134, DCAR_029659, DCAR_002314, DCAR_001130, DCAR_025034, DCAR_029770, DCAR_023917, DCAR_016993, DCAR_022305, DCAR_006406, DCAR_013604, DCAR_006576, DCAR_026323, DCAR_017288, DCAR_008114,
DCAR_006536, DCAR_002037, DCAR_031783, DCAR_029019, DCAR_023020, DCAR_014123, DCAR_025450, DCAR_023859, DCAR_007818, DCAR_031812, DCAR_014453, DCAR_010218, DCAR_028654, DCAR_000215, DCAR_004255, DCAR_021612, DCAR_025525, DCAR_016839, DCAR_029683, DCAR_014912, DCAR_006775, DCAR_010738, DCAR_028933, DCAR_027948, DCAR_001520,
DCAR_004800, DCAR_021269, DCAR_007242, DCAR_014558, DCAR_010629, DCAR_005249, DCAR_006543, DCAR_010580, DCAR_004197, DCAR_010957, DCAR_022529, DCAR_003719, DCAR_010532, DCAR_011288, DCAR_005375, DCAR_001798, DCAR_024454, DCAR_032013, DCAR_019217, DCAR_029720, DCAR_020328, DCAR_029604, DCAR_025332, DCAR_003063, DCAR_028614,
DCAR_019042, DCAR_005322, DCAR_006326, DCAR_000990, DCAR_016042, DCAR_009287, DCAR_004337, DCAR_009193, DCAR_020477, DCAR_026007, DCAR_024292, DCAR_001757, DCAR_029286, DCAR_006832, DCAR_012960, DCAR_028793, DCAR_032397, DCAR_009460, DCAR_013322, DCAR_019369, DCAR_026154, DCAR_003300, DCAR_022260, DCAR_031119, DCAR_006979,
DCAR_008284, DCAR_013120, DCAR_015321, DCAR_015649, DCAR_020601, DCAR_019157, DCAR_031663, DCAR_003295, DCAR_016324, DCAR_001485, DCAR_004802, DCAR_008101, DCAR_003681, DCAR_022825, DCAR_014495, DCAR_017188, DCAR_017026, DCAR_013363, DCAR_019492, DCAR_022366, DCAR_016451, DCAR_001746, DCAR_001546, DCAR_026139, DCAR_008499,
DCAR_026293, DCAR_013107, DCAR_016779, DCAR_018830, DCAR_000635, DCAR_007257, DCAR_022302, DCAR_018655, DCAR_018738, DCAR_013701, DCAR_006873, DCAR_029572, DCAR_025315, DCAR_023215, DCAR_024369, DCAR_005664, DCAR_011358, DCAR_020726, DCAR_006487, DCAR_004846, DCAR_017658, DCAR_000752, DCAR_025046, DCAR_028407, DCAR_032320,
DCAR_032178, DCAR_015171, DCAR_020874, DCAR_007206, DCAR_021313, DCAR_002826, DCAR_020193, DCAR_013354, DCAR_011067, DCAR_004302, DCAR_004120, DCAR_025340, DCAR_024371, DCAR_006315, DCAR_027842, DCAR_018047, DCAR_025338, DCAR_016715, DCAR_020737, DCAR_021779, DCAR_028427, DCAR_003375, DCAR_004291, DCAR_003451, DCAR_014953,
DCAR_014314, DCAR_016798, DCAR_020833, DCAR_028206, DCAR_030279, DCAR_012204, DCAR_013241, DCAR_015702, DCAR_018167, DCAR_006365, DCAR_026636, DCAR_011507, DCAR_003027, DCAR_022504, DCAR_012208, DCAR_003992, DCAR_014618, DCAR_003232, DCAR_014780, DCAR_020724, DCAR_014001, DCAR_018024, DCAR_007886, DCAR_018682, DCAR_022137,
DCAR_010925, DCAR_028911, DCAR_014070, DCAR_009569, DCAR_027489, DCAR_011390, DCAR_016404, DCAR_023469, DCAR_030933, DCAR_008790, DCAR_025717, DCAR_008206, DCAR_018545, DCAR_018342, DCAR_009976, DCAR_028109, DCAR_017726, DCAR_012860, DCAR_014249, DCAR_015060, DCAR_025308, DCAR_030566, DCAR_002598, DCAR_010357, DCAR_009400,
DCAR_018412, DCAR_024509, DCAR_027697, DCAR_020717, DCAR_003613, DCAR_017186, DCAR_028894, DCAR_024968, DCAR_019975, DCAR_029240, DCAR_013958, DCAR_025435, DCAR_019345, DCAR_027150, DCAR_002614, DCAR_013543, DCAR_006364, DCAR_005985, DCAR_013772, DCAR_030646, DCAR_001702, DCAR_001597, DCAR_013359, DCAR_016912, DCAR_002401,
DCAR_005893, DCAR_017111, DCAR_002940, DCAR_007025, DCAR_010005, DCAR_013843, DCAR_028772, DCAR_011542, DCAR_014544, DCAR_017697, DCAR_014575, DCAR_031972, DCAR_000689, DCAR_023133, DCAR_031238, DCAR_012756, DCAR_031328, DCAR_003129, DCAR_002684, DCAR_004388, DCAR_013036, DCAR_017938, DCAR_005283, DCAR_004989, DCAR_005022,
DCAR_004149, DCAR_029425, DCAR_007855, DCAR_010715, DCAR_007037, DCAR_032028, DCAR_027933, DCAR_031363, DCAR_016515, DCAR_025954, DCAR_014561, DCAR_031888, DCAR_002386, DCAR_001426, DCAR_008968, DCAR_014283, DCAR_023154, DCAR_000526, DCAR_021911, DCAR_017390, DCAR_017078, DCAR_028447, DCAR_017768, DCAR_001719, DCAR_012218,
DCAR_028943, DCAR_023966, DCAR_024085, DCAR_009542, DCAR_012414, DCAR_028210, DCAR_026560, DCAR_031230, DCAR_008108, DCAR_004739, DCAR_025114, DCAR_006089, DCAR_014676, DCAR_025029, DCAR_030005, DCAR_006662, DCAR_014024, DCAR_021340, DCAR_017558, DCAR_030290, DCAR_000748, DCAR_005183, DCAR_023897, DCAR_002729, DCAR_011450,
DCAR_000763, DCAR_003059, DCAR_001472, DCAR_024717, DCAR_012611, DCAR_009416, DCAR_029943, DCAR_001898, DCAR_003531, DCAR_002302, DCAR_005366, DCAR_007977, DCAR_018162, DCAR_019081, DCAR_006133, DCAR_021568, DCAR_015655, DCAR_023777, DCAR_031309, DCAR_030067, DCAR_027291, DCAR_014458, DCAR_027981, DCAR_001435, DCAR_007304,
DCAR_007989, DCAR_006927, DCAR_014501, DCAR_010217, DCAR_020397, DCAR_026701, DCAR_029271, DCAR_024029, DCAR_026046, DCAR_006903, DCAR_003393, DCAR_023010, DCAR_016825, DCAR_013979, DCAR_017729, DCAR_015290, DCAR_012458, DCAR_027015, DCAR_004201, DCAR_003522, DCAR_010825, DCAR_020423, DCAR_001248, DCAR_028008, DCAR_023595,
DCAR_010012, DCAR_014209, DCAR_001463, DCAR_006985, DCAR_014740, DCAR_021235, DCAR_002654, DCAR_010115, DCAR_022452, DCAR_003307, DCAR_030384, DCAR_026620, DCAR_014105, DCAR_014693, DCAR_016154, DCAR_008810, DCAR_014989, DCAR_016211, DCAR_001656, DCAR_012913, DCAR_010641, DCAR_021414, DCAR_003301, DCAR_032040, DCAR_020511,
DCAR_020034, DCAR_005862, DCAR_013809, DCAR_023780, DCAR_002860, DCAR_002091, DCAR_012752, DCAR_004927, DCAR_012591, DCAR_022283, DCAR_031729, DCAR_005440, DCAR_026976, DCAR_026163, DCAR_017447, DCAR_010163, DCAR_002304, DCAR_019935, DCAR_020647, DCAR_004254, DCAR_022500, DCAR_011800, DCAR_006462, DCAR_028478, DCAR_010817,
DCAR_024289, DCAR_023470, DCAR_019660, DCAR_014359, DCAR_021123, DCAR_016630, DCAR_023241, DCAR_004551, DCAR_016998, DCAR_031418, DCAR_012673, DCAR_011747, DCAR_031456, DCAR_005397, DCAR_020348, DCAR_028733, DCAR_024821, DCAR_029196, DCAR_004331, DCAR_027818, DCAR_031995, DCAR_022641, DCAR_013753, DCAR_020936, DCAR_013926,
DCAR_014264, DCAR_024517, DCAR_020062, DCAR_004024, DCAR_002369, DCAR_001231, DCAR_022082, DCAR_026549, DCAR_027463, DCAR_011250, DCAR_025617, DCAR_020145, DCAR_010871, DCAR_001795, DCAR_020716, DCAR_012777, DCAR_032322, DCAR_019742, DCAR_026709, DCAR_008318, DCAR_015825, DCAR_018370, DCAR_018966, DCAR_023628, DCAR_021821,
DCAR_026523, DCAR_011533, DCAR_013005, DCAR_013456, DCAR_000884, DCAR_014781, DCAR_019654, DCAR_013576, DCAR_004911, DCAR_025346, DCAR_010302, DCAR_002244, DCAR_017037, DCAR_025734, DCAR_028555, DCAR_026049, DCAR_009806, DCAR_016615, DCAR_002231, DCAR_017532, DCAR_000474, DCAR_014856, DCAR_024466, DCAR_029209, DCAR_012043,
DCAR_028862, DCAR_026700, DCAR_010752, DCAR_024636, DCAR_007052, DCAR_006499, DCAR_002975, DCAR_021438, DCAR_018206, DCAR_029780, DCAR_003286, DCAR_007375, DCAR_004556, DCAR_008322, DCAR_029255, DCAR_017707, DCAR_013546, DCAR_001158, DCAR_018181, DCAR_021918, DCAR_015869, DCAR_009684, DCAR_008361, DCAR_016635, DCAR_031310,
DCAR_005208, DCAR_003327, DCAR_001043, DCAR_024737, DCAR_029119, DCAR_024301, DCAR_023452, DCAR_031317, DCAR_001481, DCAR_007113, DCAR_014291, DCAR_028615, DCAR_030520, DCAR_016283, DCAR_009412, DCAR_009850, DCAR_008193, DCAR_013191, DCAR_026172, DCAR_018736, DCAR_018384, DCAR_027868, DCAR_007415, DCAR_024829, DCAR_030928,
DCAR_016533, DCAR_030996, DCAR_024216, DCAR_024215, DCAR_003955, DCAR_015491, DCAR_031113, DCAR_013654, DCAR_015229, DCAR_028896, DCAR_015631, DCAR_005982, DCAR_027162, DCAR_024820, DCAR_025679, DCAR_028581, DCAR_009784, DCAR_032239, DCAR_002839, DCAR_014072, DCAR_018516, DCAR_011282, DCAR_028037, DCAR_026752, DCAR_023369,
DCAR_028884, DCAR_031875, DCAR_031786, DCAR_030654, DCAR_032279, DCAR_017163, DCAR_018180, DCAR_024218, DCAR_001259, DCAR_029320, DCAR_025984, DCAR_030949, DCAR_010734, DCAR_030732, DCAR_030888, DCAR_028847, DCAR_001125, DCAR_010299, DCAR_020625, DCAR_031269, DCAR_020047, DCAR_028216, DCAR_013194, DCAR_025979, DCAR_004900,
DCAR_003103, DCAR_007913, DCAR_024025, DCAR_013657, DCAR_008251, DCAR_030040, DCAR_023806, DCAR_029574, DCAR_021549, DCAR_007789, DCAR_015181, DCAR_013978, DCAR_012921, DCAR_000775, DCAR_015083, DCAR_008066, DCAR_030006, DCAR_013188, DCAR_002121, DCAR_016922, DCAR_013240, DCAR_016063, DCAR_010027, DCAR_021746, DCAR_003671,
DCAR_003753, DCAR_026953, DCAR_007184, DCAR_002537, DCAR_029721, DCAR_001267, DCAR_015265, DCAR_030307, DCAR_002879, DCAR_010032, DCAR_025942, DCAR_012785, DCAR_002333, DCAR_016949, DCAR_014257, DCAR_026926, DCAR_023125, DCAR_011692, DCAR_022400, DCAR_011254, DCAR_014226, DCAR_006373, DCAR_019244, DCAR_015459, DCAR_005891,
DCAR_031928, DCAR_030920, DCAR_008089, DCAR_028996, DCAR_024652, DCAR_014266, DCAR_016344, DCAR_028774, DCAR_006679, DCAR_030853, DCAR_004835, DCAR_020402, DCAR_028699, DCAR_018517, DCAR_018415, DCAR_006348, DCAR_031451, DCAR_014014, DCAR_013226, DCAR_023624, DCAR_029208, DCAR_009168, DCAR_006361, DCAR_027774, DCAR_015784,
DCAR_016187, DCAR_017081, DCAR_013358, DCAR_026104, DCAR_027734, DCAR_026470, DCAR_021448, DCAR_002123, DCAR_007353, DCAR_026447, DCAR_016317, DCAR_000699, DCAR_018482, DCAR_025370, DCAR_015537, DCAR_002894, DCAR_003339, DCAR_022512, DCAR_012872, DCAR_008550, DCAR_018411, DCAR_002545, DCAR_002097, DCAR_022515, DCAR_020824,
DCAR_003514, DCAR_025111, DCAR_000616, DCAR_022935, DCAR_010895, DCAR_016583, DCAR_005799, DCAR_015983, DCAR_011686, DCAR_023024, DCAR_028081, DCAR_019452, DCAR_010074, DCAR_022911, DCAR_025615, DCAR_004706, DCAR_014727, DCAR_003849, DCAR_008660, DCAR_001213, DCAR_020240, DCAR_015291, DCAR_016726, DCAR_030226, DCAR_020331,
DCAR_014979, DCAR_015955, DCAR_013580, DCAR_017836, DCAR_023248, DCAR_003302, DCAR_024739, DCAR_018422, DCAR_002922, DCAR_009584, DCAR_006043, DCAR_015507, DCAR_028664, DCAR_006305, DCAR_026408, DCAR_011584, DCAR_012226, DCAR_025411, DCAR_007771, DCAR_029803, DCAR_003336, DCAR_030539, DCAR_014452, DCAR_012000, DCAR_020825,
DCAR_017011, DCAR_023791, DCAR_024581, DCAR_030130, DCAR_015705, DCAR_032354, DCAR_001054, DCAR_017906, DCAR_017438, DCAR_013445, DCAR_030511, DCAR_019399, DCAR_001136, DCAR_023047, DCAR_030570, DCAR_003170, DCAR_029970, DCAR_022913, DCAR_014427, DCAR_006601, DCAR_000623, DCAR_015768, DCAR_031051, DCAR_025532, DCAR_021229,
DCAR_012284, DCAR_004370, DCAR_006359, DCAR_030797, DCAR_016250, DCAR_016049, DCAR_027860, DCAR_015530, DCAR_015932, DCAR_022665, DCAR_009401, DCAR_023051, DCAR_023233, DCAR_006395, DCAR_001920, DCAR_031768, DCAR_008218, DCAR_009756, DCAR_013146, DCAR_009106, DCAR_028825, DCAR_011258, DCAR_016665, DCAR_000797, DCAR_025021,
DCAR_028455, DCAR_025361, DCAR_015605, DCAR_027980, DCAR_031988, DCAR_021844, DCAR_014018, DCAR_008880, DCAR_016639, DCAR_007585, DCAR_014125, DCAR_027351, DCAR_004543, DCAR_015306, DCAR_001360, DCAR_018947, DCAR_027935, DCAR_031742, DCAR_026028, DCAR_000892, DCAR_013476, DCAR_000849, DCAR_002495, DCAR_031316, DCAR_009498,
DCAR_020424, DCAR_018631, DCAR_006167, DCAR_021814, DCAR_008043, DCAR_014744, DCAR_018309, DCAR_007351, DCAR_017422, DCAR_013310, DCAR_007928, DCAR_003425, DCAR_009752, DCAR_029718, DCAR_016974, DCAR_008395, DCAR_016924, DCAR_027001, DCAR_026319, DCAR_024100, DCAR_002137, DCAR_027730, DCAR_024357, DCAR_009479, DCAR_011331,
DCAR_003884, DCAR_013687, DCAR_024101, DCAR_013095, DCAR_019533, DCAR_023537, DCAR_023858, DCAR_004468, DCAR_024278, DCAR_005343, DCAR_004790, DCAR_007310, DCAR_021829, DCAR_028552, DCAR_019207, DCAR_011079, DCAR_025244, DCAR_005927, DCAR_011694, DCAR_002736, DCAR_028587, DCAR_018251, DCAR_006426, DCAR_021037, DCAR_025985,
DCAR_026082, DCAR_029522, DCAR_001978, DCAR_029743, DCAR_017185, DCAR_011368, DCAR_017045, DCAR_021806, DCAR_011349, DCAR_007061, DCAR_007546, DCAR_013114, DCAR_021299, DCAR_019079, DCAR_003653, DCAR_013432, DCAR_021810, DCAR_019583, DCAR_026006, DCAR_005826, DCAR_025373, DCAR_023949, DCAR_023307, DCAR_004863, DCAR_012427,
DCAR_023978, DCAR_017598, DCAR_022661, DCAR_024607, DCAR_029491, DCAR_006859, DCAR_002339, DCAR_004419, DCAR_001467, DCAR_022544, DCAR_009854, DCAR_013983, DCAR_010482, DCAR_025487, DCAR_012435, DCAR_011153, DCAR_014426, DCAR_017708, DCAR_025272, DCAR_022440, DCAR_009873, DCAR_003019, DCAR_023354, DCAR_017038, DCAR_003648,
DCAR_003731, DCAR_013621, DCAR_006324, DCAR_018175, DCAR_027773, DCAR_015427, DCAR_018955, DCAR_026928, DCAR_018229, DCAR_008234, DCAR_024285, DCAR_013966, DCAR_016750, DCAR_031190, DCAR_029305, DCAR_024316, DCAR_012353, DCAR_006325, DCAR_008885, DCAR_030310, DCAR_022823, DCAR_027988, DCAR_026149, DCAR_021305, DCAR_031726,
DCAR_009739, DCAR_016609, DCAR_022800, DCAR_021783, DCAR_023880, DCAR_014215, DCAR_002072, DCAR_001886, DCAR_030203, DCAR_001979, DCAR_031153, DCAR_026999, DCAR_006064, DCAR_007356, DCAR_013040, DCAR_019849, DCAR_016084, DCAR_003544, DCAR_002106, DCAR_006533, DCAR_021402, DCAR_005517, DCAR_023019, DCAR_031777, DCAR_007800,
DCAR_017355, DCAR_024343, DCAR_026732, DCAR_020496, DCAR_015285, DCAR_022184, DCAR_004521, DCAR_013883, DCAR_022411, DCAR_015873, DCAR_026354, DCAR_014198, DCAR_018815, DCAR_025462, DCAR_021988, DCAR_006293, DCAR_028128, DCAR_010007, DCAR_031189, DCAR_009283, DCAR_018523, DCAR_009560, DCAR_019204, DCAR_023996, DCAR_021434,
DCAR_006479, DCAR_002612, DCAR_006210, DCAR_007068, DCAR_011252, DCAR_020850, DCAR_020981, DCAR_012269, DCAR_013811, DCAR_031313, DCAR_018741, DCAR_007532, DCAR_003496, DCAR_021608, DCAR_022301, DCAR_020502, DCAR_013913, DCAR_026660, DCAR_024340, DCAR_017878, DCAR_019410, DCAR_017776, DCAR_027926, DCAR_010229, DCAR_006650,
DCAR_010401, DCAR_028829, DCAR_026355, DCAR_001982, DCAR_024244, DCAR_012819, DCAR_014068, DCAR_017735, DCAR_026134, DCAR_018812, DCAR_018779, DCAR_029705, DCAR_006967, DCAR_003973, DCAR_014916, DCAR_016077, DCAR_007852, DCAR_031570, DCAR_014154, DCAR_005003, DCAR_024401, DCAR_002113, DCAR_003219, DCAR_019673, DCAR_007812,
DCAR_015782, DCAR_032258, DCAR_001484, DCAR_020403, DCAR_006885, DCAR_019070, DCAR_004755, DCAR_018811, DCAR_025550, DCAR_002594, DCAR_023275, DCAR_010665, DCAR_008308, DCAR_006081, DCAR_006468, DCAR_026771, DCAR_006368, DCAR_006888, DCAR_026992, DCAR_031947, DCAR_004962, DCAR_009383, DCAR_012283, DCAR_002790, DCAR_013224,
DCAR_018647, DCAR_012991, DCAR_013870, DCAR_007522, DCAR_025491, DCAR_010783, DCAR_021540, DCAR_013187, DCAR_020179, DCAR_014797, DCAR_027356, DCAR_022589, DCAR_026001, DCAR_031366, DCAR_018157, DCAR_001817, DCAR_001108
